# Cellular respiration > oxidative phosphorylation > cytochrome c oxidase complex > accessory assembly components > membrane insertase component COX18/Oxa1

Organism: Solanum lycopersicum
Source: MapMan bin assignment (MapMan store resource 539)

Genes assigned to this bin (2):
- LOC101259463 (mitochondrial inner membrane protein OXA1-like)
- Solyc08g082290

Identifier: 2.4.5.3.6
Parent bin: Cellular respiration > oxidative phosphorylation > cytochrome c oxidase complex > accessory assembly components
